# Ribosome - Bordetella holmesii ATCC 51541
KEGG pathway bho03010
Organism: Bordetella holmesii ATCC 51541 (Prokaryotes > Bacteria > Betaproteobacteria > Bordetella)
Derived from the reference map by orthology, which does not show that the pathway is active here.
Class: Genetic Information Processing > Translation

## Genes
  rpsA (D560_2488): ribosomal protein S1 [K02945]
  rpsB (D560_3502): ribosomal protein S2 [K02967]
  rpsC (D560_1425): ribosomal protein S3 [K02982]
  rpsD (D560_1453): ribosomal protein S4 [K02986]
  rpsE (D560_1445): ribosomal protein S5 [K02988]
  rpsF (D560_2595): ribosomal protein S6 [K02990]
  rpsG (D560_1415): ribosomal protein S7 [K02992]
  D560_1442: ribosomal S8 family protein [K02994]
  D560_2028: ribosomal S9/S16 family protein [K02996]
  rpsJ (D560_1418): ribosomal protein S10 [K02946]
  rpsK (D560_1452): 30S ribosomal protein S11 [K02948]
  rpsL (D560_1414): ribosomal protein S12 [K02950]
  rpsM (D560_1451): 30S ribosomal protein S13 [K02952]
  D560_1441: ribosomal S14p/S29e family protein [K02954]
  rpsO (D560_3372): ribosomal protein S15 [K02956]
  rpsP (D560_0703): ribosomal protein S16 [K02959]
  rpsQ (D560_1428): 30S ribosomal protein S17 [K02961]
  rpsR (D560_2597): ribosomal protein S18 [K02963]
  rpsS (D560_1423): ribosomal protein S19 [K02965]
  rpsT (D560_2701): ribosomal protein S20 [K02968]
  rpsU (D560_2190): ribosomal protein S21 [K02970]
  rplA (D560_1400): ribosomal protein L1 [K02863]
  rplB (D560_1422): ribosomal protein L2 [K02886]
  rplC (D560_1419): 50S ribosomal protein L3 [K02906]
  rplD (D560_1420): 50S ribosomal protein L4 [K02926]
  D560_1440: ribosomal L5 family protein [K02931]
  rplF (D560_1443): ribosomal protein L6 [K02933]
  rplL (D560_1402): ribosomal protein L7/L12 [K02935]
  rplI (D560_2598): ribosomal protein L9 [K02939]
  D560_1401: ribosomal L10 family protein [K02864]
  rplK (D560_1399): ribosomal protein L11 [K02867]
  rplM (D560_2027): ribosomal protein L13 [K02871]
  rplN (D560_1438): ribosomal protein L14 [K02874]
  rplO (D560_1447): ribosomal protein L15 [K02876]
  rplQ (D560_1456): ribosomal protein L17 [K02879]
  rplR (D560_1444): ribosomal protein L18 [K02881]
  rplS (D560_2515): ribosomal protein L19 [K02884]
  rplT (D560_2751): ribosomal protein L20 [K02887]
  rplU (D560_1130): ribosomal protein L21 [K02888]
  rplV (D560_1424): ribosomal protein L22 [K02890]
  rplW (D560_1421): 50S ribosomal protein L23 [K02892]
  rplX (D560_1439): ribosomal protein L24 [K02895]
  D560_0441: ribosomal protein L25, Ctc-form [K02897]
  rpmA (D560_1131): ribosomal protein L27 [K02899]
  rpmB (D560_0766): ribosomal protein L28 [K02902]
  rpmC (D560_1427): ribosomal protein L29 [K02904]
  rpmD (D560_1446): ribosomal protein L30 [K02907]
  rpmE (D560_2919): ribosomal protein L31 [K02909]
  rpmF (D560_2307): ribosomal protein L32 [K02911]
  rpmG (D560_0767): ribosomal protein L33 [K02913]
  rpmH (D560_1363): ribosomal protein L34 [K02914]
  rpmI (D560_2750): ribosomal protein L35 [K02916]
  D560_1450: ribosomal protein L36 [K02919]
  D560_3324: ribosomal protein L36 [K02919]
  D560_2149: 16S ribosomal RNA [K01977]
  D560_0796: 16S ribosomal RNA [K01977]
  D560_0004: 16S ribosomal RNA [K01977]
  D560_2152: 23S ribosomal RNA [K01980]
  D560_0793: 23S ribosomal RNA [K01980]
  D560_0001: 23S ribosomal RNA [K01980]
  D560_2153: 5S ribosomal RNA [K01985]
  D560_0792: 5S ribosomal RNA [K01985]
  D560_3979: 5S ribosomal RNA [K01985]
